ABC transporters - Vibrio crassostreae
KEGG pathway vcra02010
Organism: Vibrio crassostreae (Prokaryotes > Bacteria > other Gammaproteobacteria > Vibrio)
Derived from the reference map by orthology, which does not show that the pathway is active here.
Class: Environmental Information Processing > Membrane transport

[Interactions and regulation (reference wiring, genes placed by orthology)]
Orthophosphate is linked to the complex of pstB/IS519_18605 [pstB]/IS519_07505 [pstB] + pstA + pstC/IS519_07515 [pstC] + pstS group (pstS, IS519_18590 [pstS], IS519_19415 [pstS], IS519_07530 [pstS]) (relation type not given).
Tungstate is linked to the complex of IS519_02025 [tupC] + IS519_02020 [tupB] + IS519_02015 [tupA] (relation type not given).
Orthophosphoric monoester is linked to the complex of phnC + phnE + phnD (relation type not given).
4-Amino-5-hydroxymethyl-2-methylpyrimidine/N-Formyl-4-amino-5-aminomethyl-2-methylpyrimidine is linked to the complex of IS519_19685 [thiZ] + IS519_19690 [thiX] + IS519_19695 [thiY] (relation type not given).
L-Arginine is linked to the complex of artP + artQ + artM + IS519_02330 [artI] (relation type not given).
Spermidine/Putrescine is linked to the complex of potA + potB + potC + IS519_01865 [potD]/IS519_01870 [potD]/IS519_22360 [potD] (relation type not given).
Thiamine is linked to the complex of thiQ + thiP + IS519_12275 [thiB] (relation type not given).
Fe3+ is linked to the complex of IS519_19860 [afuC]/IS519_13560 [afuC] + IS519_19865 [afuB]/IS519_13555 [afuB] + IS519_19850 [afuA]/IS519_13550 [afuA] (relation type not given).
Molybdate is linked to the complex of modC + modB + modA (relation type not given).
L-Amino acid is linked to the complex of IS519_01475 [aapP] + IS519_01480 [aapM] + IS519_01485 [aapQ] + IS519_01490 [aapJ] (relation type not given).
Lipoprotein is linked to the complex of lolD + lolE/lolC (relation type not given).
L-Arginine/L-Ornithine is linked to the complex of IS519_15955 [aotP] + IS519_15965 [aotQ] + IS519_15970 [aotM] + IS519_15960 [aotJ]/IS519_00045 [aotJ]/IS519_05560 [aotJ] (relation type not given).
S-Methyl-L-cysteine is linked to the complex of IS519_10465 [yxeO] + IS519_10470 [yxeN] + IS519_10475 [yxeM] (relation type not given).
Lipopolysaccharide is linked to the complex of lptB + lptG + lptF (relation type not given).
Heme is linked to the complex of ccmA + ccmB + IS519_06020 [ccmC] (relation type not given).
Maltose/Maltodextrin is linked to the complex of malK/ugpC + malG + malF + malE (relation type not given).
Betaine/Choline/L-Proline is linked to the complex of choV/proV/IS519_02130 [proV] + choW/proW/IS519_02125 [proW] + proX group (proX, IS519_16795 [proX], IS519_19485 [proX], IS519_02120 [proX]) (relation type not given).
Galactose oligosaccharide/Cyclomaltodextrin/Maltodextrin is linked to malK/ugpC (relation type not given).
Melibiose/Raffinose/Isomaltotriose is linked to ugpC (relation type not given).
Mannitol/D-Sorbitol is linked to malK/ugpC (relation type not given).
D-Methionine is linked to the complex of metN + IS519_14300 [metI] + IS519_14295 [metQ] (relation type not given).
Urea is linked to the complex of urtE + urtD + urtC + urtB + urtA (relation type not given).
Sucrose/Maltose/alpha,alpha-Trehalose is linked to ugpC (relation type not given).
Pectate/D-Galacturonate is linked to ugpC (relation type not given).
Oligopeptide is linked to the complex of oppF/IS519_25015 [oppF] + IS519_15645 [oppD] + oppC + oppB + IS519_15630 [oppA]/IS519_18700 [oppA]/IS519_24550 [oppA] (relation type not given).
alpha,alpha-Trehalose/Maltose is linked to malK/ugpC (relation type not given).
Cellobiose is linked to the complex of ugpC + IS519_25050 [cebG] + IS519_25055 [cebF] + IS519_25060 [cebE] (relation type not given).
alpha-1,5-L-Arabinobiose/alpha-1,5-L-Arabinotriose/alpha-1,5-L-Arabinotetraose is linked to ugpC (relation type not given).
Chitobiose is linked to ugpC (relation type not given).
Fe(III)dicitrate is linked to the complex of IS519_19540 [fecB] + IS519_19545 [fecC] + fecE + IS519_19550 [fecD] (relation type not given).
Phospholipid is linked to the complex of mlaF + mlaE + IS519_12375 [mlaC] + mlaD + IS519_12380 [mlaB] (relation type not given).
Vitamin B12 is linked to the complex of btuD + btuC + btuF (relation type not given).
Fe(III)hydroxamate is linked to the complex of IS519_20000 [fhuD] + fhuB + IS519_19980 [fhuC] (relation type not given).
D-Glucose/D-Mannose is linked to the complex of ugpC + IS519_05900 [gtsC] + IS519_05905 [gtsB] + IS519_05910 [gtsA] (relation type not given).
Zinc cation is linked to the complex of znuC/IS519_21915 [znuC] + znuB/IS519_21910 [znuB] + znuA/IS519_21920 [znuA] (relation type not given).
AI-2/D-Ribose/D-Xylose is linked to the complex of rbsA + rbsC + rbsB/IS519_22225 [rbsB] (relation type not given).
Biotin is linked to IS519_18505 [ecfT] (relation type not given).
sn-Glycerol 3-phosphate is linked to the complex of ugpC + ugpE + IS519_23800 [ugpA] + IS519_23795 [ugpB] (relation type not given).

[Genes]
IS519_02015: substrate-binding domain-containing protein [K05772]
IS519_02020: ABC transporter permease [K05773]
IS519_02025: energy-coupling factor ABC transporter ATP-binding protein [K06857; EC 7.3.2.6]
IS519_19695: ABC transporter substrate-binding protein [K15598]
IS519_19690: ABC transporter permease [K15599]
IS519_19685: ABC transporter ATP-binding protein [K15600]
modA (IS519_21440): molybdate ABC transporter substrate-binding protein [K02020]
modB (IS519_21435): molybdate ABC transporter permease subunit [K02018]
modC (IS519_21430): molybdenum ABC transporter ATP-binding protein ModC [K02017; EC 7.3.2.5]
IS519_19850: putative 2-aminoethylphosphonate ABC transporter substrate-binding protein [K02012]
IS519_13550: Fe(3+) ABC transporter substrate-binding protein [K02012]
IS519_19865: putative 2-aminoethylphosphonate ABC transporter permease subunit [K02011]
IS519_13555: iron ABC transporter permease [K02011]
IS519_19860: putative 2-aminoethylphosphonate ABC transporter ATP-binding protein [K02010; EC 7.2.2.7]
IS519_13560: ABC transporter ATP-binding protein [K02010; EC 7.2.2.7]
IS519_12275: thiamine ABC transporter substrate binding subunit [K02064]
thiP (IS519_12280): thiamine/thiamine pyrophosphate ABC transporter permease ThiP [K02063]
thiQ (IS519_12285): thiamine ABC transporter ATP-binding protein [K02062; EC 7.6.2.15]
IS519_01865: extracellular solute-binding protein [K11069]
IS519_01870: extracellular solute-binding protein [K11069]
IS519_22360: spermidine/putrescine ABC transporter substrate-binding protein [K11069]
potC (IS519_01860): spermidine/putrescine ABC transporter permease PotC [K11070]
potB (IS519_01855): spermidine/putrescine ABC transporter permease PotB [K11071]
potA (IS519_01850): spermidine/putrescine ABC transporter ATP-binding protein PotA [K11072; EC 7.6.2.11]
IS519_16795: choline ABC transporter substrate-binding protein [K02002]
IS519_19485: glycine betaine ABC transporter substrate-binding protein [K02002]
IS519_02120: ABC transporter substrate-binding protein [K02002]
proX (IS519_04370): glycine betaine/L-proline ABC transporter substrate-binding protein ProX [K02002]
choW (IS519_16790): choline ABC transporter permease subunit [K02001]
IS519_02125: proline/glycine betaine ABC transporter permease [K02001]
proW (IS519_04375): glycine betaine/L-proline ABC transporter permease ProW [K02001]
choV (IS519_16785): choline ABC transporter ATP-binding protein [K02000; EC 7.6.2.9]
IS519_02130: glycine betaine/L-proline ABC transporter ATP-binding protein [K02000; EC 7.6.2.9]
proV (IS519_04380): glycine betaine/L-proline ABC transporter ATP-binding protein ProV [K02000; EC 7.6.2.9]
malE (IS519_18675): maltose/maltodextrin ABC transporter substrate-binding protein MalE [K10108]
malF (IS519_18680): maltose ABC transporter permease MalF [K10109]
malG (IS519_18685): maltose ABC transporter permease MalG [K10110]
malK (IS519_18670): maltose/maltodextrin ABC transporter ATP-binding protein MalK [K10111; EC 7.5.2.-]
ugpC (IS519_14010): sn-glycerol-3-phosphate ABC transporter ATP-binding protein UgpC [K10111; EC 7.5.2.-]
ugpC (IS519_25040): sn-glycerol-3-phosphate ABC transporter ATP-binding protein UgpC [K10112; EC 7.5.2.-]
ugpC (IS519_05895): sn-glycerol-3-phosphate ABC transporter ATP-binding protein UgpC [K10112; EC 7.5.2.-]
ugpC (IS519_24515): sn-glycerol-3-phosphate ABC transporter ATP-binding protein UgpC [K10195]
IS519_25060: extracellular solute-binding protein [K10240]
IS519_25055: sugar ABC transporter permease [K10241]
IS519_25050: carbohydrate ABC transporter permease [K10242]
IS519_12375: phospholipid-binding protein MlaC [K07323]
mlaD (IS519_12370): outer membrane lipid asymmetry maintenance protein MlaD [K02067]
mlaE (IS519_12365): lipid asymmetry maintenance ABC transporter permease subunit MlaE [K02066]
IS519_12380: STAS domain-containing protein [K07122]
mlaF (IS519_12360): phospholipid ABC transporter ATP-binding protein MlaF [K02065]
IS519_05910: carbohydrate ABC transporter substrate-binding protein [K17315]
IS519_05905: sugar ABC transporter permease [K17316]
IS519_05900: carbohydrate ABC transporter permease [K17317]
IS519_22225: substrate-binding domain-containing protein [K10439]
rbsB (IS519_22685): ribose ABC transporter substrate-binding protein RbsB [K10439]
rbsC (IS519_22680): ribose ABC transporter permease [K10440]
rbsA (IS519_22675): ribose ABC transporter ATP-binding protein RbsA [K10441; EC 7.5.2.7]
rbsD (IS519_22670): D-ribose pyranase [K06726; EC 5.4.99.62]
IS519_23795: extracellular solute-binding protein [K05813]
IS519_23800: ABC transporter permease subunit [K05814]
ugpE (IS519_23805): sn-glycerol-3-phosphate ABC transporter permease UgpE [K05815]
ugpC (IS519_23810): sn-glycerol-3-phosphate ABC transporter ATP-binding protein UgpC [K05816; EC 7.6.2.10]
IS519_18590: phosphate ABC transporter substrate-binding protein [K02040]
IS519_19415: phosphate ABC transporter substrate-binding protein [K02040]
pstS (IS519_23250): phosphate ABC transporter substrate-binding protein PstS [K02040]
IS519_07530: phosphate ABC transporter substrate-binding protein [K02040]
pstC (IS519_18595): phosphate ABC transporter permease subunit PstC [K02037]
pstC (IS519_23255): phosphate ABC transporter permease subunit PstC [K02037]
IS519_07515: ABC transporter permease subunit [K02037]
pstA (IS519_18600): phosphate ABC transporter permease PstA [K02038]
pstA (IS519_23260): phosphate ABC transporter permease PstA [K02038]
pstA (IS519_07510): phosphate ABC transporter permease PstA [K02038]
IS519_18605: phosphate ABC transporter ATP-binding protein [K02036; EC 7.3.2.1]
pstB (IS519_23265): phosphate ABC transporter ATP-binding protein PstB [K02036; EC 7.3.2.1]
IS519_07505: phosphate ABC transporter ATP-binding protein [K02036; EC 7.3.2.1]
phnD (IS519_23945): phosphonate ABC transporter substrate-binding protein [K02044]
phnD (IS519_24210): phosphate/phosphite/phosphonate ABC transporter substrate-binding protein [K02044]
phnD (IS519_00725): phosphate/phosphite/phosphonate ABC transporter substrate-binding protein [K02044]
phnE (IS519_23940): phosphonate ABC transporter, permease protein PhnE [K02042]
phnE (IS519_24195): phosphonate ABC transporter, permease protein PhnE [K02042]
phnE (IS519_24200): phosphonate ABC transporter, permease protein PhnE [K02042]
phnE (IS519_00710): phosphonate ABC transporter, permease protein PhnE [K02042]
phnE (IS519_00715): phosphonate ABC transporter, permease protein PhnE [K02042]
phnC (IS519_23950): phosphonate ABC transporter ATP-binding protein [K02041; EC 7.3.2.2]
phnC (IS519_24205): phosphonate ABC transporter ATP-binding protein [K02041; EC 7.3.2.2]
phnC (IS519_00720): phosphonate ABC transporter ATP-binding protein [K02041; EC 7.3.2.2]
IS519_02330: transporter substrate-binding domain-containing protein [K09997]
artM (IS519_02320): arginine ABC transporter permease ArtM [K09998]
artQ (IS519_02325): arginine ABC transporter permease ArtQ [K09999]
artP (IS519_02335): arginine ABC transporter ATP-binding protein ArtP [K10000; EC 7.4.2.1]
IS519_01490: amino acid ABC transporter substrate-binding protein [K09969]
IS519_01485: amino acid ABC transporter permease [K09970]
IS519_01480: amino acid ABC transporter permease [K09971]
IS519_01475: amino acid ABC transporter ATP-binding protein [K09972; EC 7.4.2.1]
IS519_10475: amino acid ABC transporter substrate-binding protein [K16961]
IS519_10470: amino acid ABC transporter permease [K16962]
IS519_10465: amino acid ABC transporter ATP-binding protein [K16963]
IS519_15960: ABC transporter substrate-binding protein [K10022]
IS519_00045: ABC transporter substrate-binding protein [K10022]
IS519_05560: transporter substrate-binding domain-containing protein [K10022]
IS519_15970: ABC transporter permease [K10023]
IS519_15965: ABC transporter permease [K10024]
IS519_15955: ABC transporter ATP-binding protein [K10025; EC 7.4.2.1]
IS519_14295: MetQ/NlpA family lipoprotein [K02073]
IS519_14300: ABC transporter permease [K02072]
metN (IS519_14305): methionine ABC transporter ATP-binding protein MetN [K02071]
urtA (IS519_07335): urea ABC transporter substrate-binding protein [K11959]
urtB (IS519_07330): urea ABC transporter permease subunit UrtB [K11960]
urtC (IS519_07325): urea ABC transporter permease subunit UrtC [K11961]
urtD (IS519_07320): urea ABC transporter ATP-binding protein UrtD [K11962]
urtE (IS519_07315): urea ABC transporter ATP-binding subunit UrtE [K11963]
IS519_15630: oligopeptide ABC transporter substrate-binding protein OppA [K15580]
IS519_18700: peptide ABC transporter substrate-binding protein [K15580]
IS519_24550: oligopeptide ABC transporter substrate-binding protein OppA [K15580]
oppB (IS519_15635): oligopeptide ABC transporter permease OppB [K15581]
oppC (IS519_15640): oligopeptide ABC transporter permease OppC [K15582]
IS519_15645: ABC transporter ATP-binding protein [K15583]
IS519_25015: ABC transporter ATP-binding protein [K10823]
oppF (IS519_15650): murein tripeptide/oligopeptide ABC transporter ATP binding protein OppF [K10823]
sapA (IS519_04615): peptide ABC transporter substrate-binding protein SapA [K19226]
IS519_04620: ABC transporter permease subunit [K19227]
sapC (IS519_04625): peptide ABC transporter permease SapC [K19228]
IS519_04630: ATP-binding cassette domain-containing protein [K19229]
IS519_04635: ATP-binding cassette domain-containing protein [K19230]
IS519_22650: ABC transporter substrate-binding protein [K13893]
IS519_22645: microcin C ABC transporter permease YejB [K13894]
IS519_22640: ABC transporter permease [K13895]
yejF (IS519_22635): microcin C ABC transporter ATP-binding protein YejF [K13896]
IS519_19540: ABC transporter substrate-binding protein [K23181]
IS519_19550: iron chelate uptake ABC transporter family permease subunit [K23182]
IS519_19545: iron chelate uptake ABC transporter family permease subunit [K23183]
fecE (IS519_19555): Fe(3+) dicitrate ABC transporter ATP-binding protein FecE [K23184; EC 7.2.2.18]
IS519_20000: iron-siderophore ABC transporter substrate-binding protein [K23227]
fhuB (IS519_20005): Fe(3+)-hydroxamate ABC transporter permease FhuB [K23228]
IS519_19980: ABC transporter ATP-binding protein [K10829; EC 7.2.2.16]
btuF (IS519_07990): vitamin B12 ABC transporter substrate-binding protein BtuF [K06858]
btuC (IS519_03215): vitamin B12 ABC transporter permease BtuC [K06073]
btuD (IS519_03210): vitamin B12 ABC transporter ATP-binding protein BtuD [K06074; EC 7.6.2.8]
znuA (IS519_15055): zinc ABC transporter substrate-binding protein ZnuA [K09815]
IS519_21920: zinc ABC transporter substrate-binding protein [K09815]
znuB (IS519_15045): zinc ABC transporter permease subunit ZnuB [K09816]
IS519_21910: metal ABC transporter permease [K09816]
znuC (IS519_15050): zinc ABC transporter ATP-binding protein ZnuC [K09817; EC 7.2.2.20]
IS519_21915: metal ABC transporter ATP-binding protein [K09817; EC 7.2.2.20]
IS519_18505: energy-coupling factor transporter transmembrane protein EcfT [K16785]
lolE (IS519_04960): lipoprotein-releasing ABC transporter permease subunit LolE [K09808]
lolC (IS519_04970): lipoprotein-releasing ABC transporter permease subunit LolC [K09808]
lolD (IS519_04965): lipoprotein-releasing ABC transporter ATP-binding protein LolD [K09810; EC 7.6.2.-]
ccmD (IS519_06015): heme exporter protein CcmD [K02196]
IS519_06020: heme ABC transporter permease [K02195]
ccmB (IS519_06025): heme exporter protein CcmB [K02194]
ccmA (IS519_06030): cytochrome c biogenesis heme-transporting ATPase CcmA [K02193; EC 7.6.2.5]
lptF (IS519_12460): LPS export ABC transporter permease LptF [K07091]
lptG (IS519_12465): LPS export ABC transporter permease LptG [K11720]
lptB (IS519_12330): LPS export ABC transporter ATP-binding protein [K06861; EC 7.5.2.5]
ftsX (IS519_11010): cell division protein FtsX [K09811]
ftsE (IS519_11005): cell division ATP-binding protein FtsE [K09812]
msbA (IS519_04945): lipid A ABC transporter ATP-binding protein/permease MsbA [K11085; EC 7.5.2.6]
IS519_23175: ABC transporter ATP-binding protein [K18889]
IS519_23170: ABC transporter ATP-binding protein [K18890]
IS519_17185: ABC transporter ATP-binding protein [K18893]
IS519_17280: type I secretion system permease/ATPase [K12541]
IS519_19275: type I secretion system permease/ATPase [K12541]
IS519_20080: ABC transporter [K12541]
IS519_20085: ATP-binding cassette domain-containing protein [K12541]
IS519_22165: ATP-binding cassette domain-containing protein [K12541]
IS519_22170: ATP-binding cassette domain-containing protein [K12541]
cydC (IS519_00415): cysteine/glutathione ABC transporter ATP-binding protein/permease CydC [K16012]
cydD (IS519_00420): cysteine/glutathione ABC transporter permease/ATP-binding protein CydD [K16013]
